Pathway: One carbon pool by folate - Winslowiella toletana
KEGG pathway eto00670
Organism: Winslowiella toletana (Prokaryotes > Bacteria > Enterobacteria > Winslowiella)
The steps and any description are KEGG's general ones. This genome's genes are matched to them by orthology.
Class: Metabolism > Metabolism of cofactors and vitamins

## Betaine biosynthesis, choline => betaine (module M00555, complete in this genome)
Step 1: Choline => Betaine aldehyde. Choline + Acceptor <=> Betaine aldehyde + Reduced acceptor (R01025, EC 1.1.99.1). Catalysed by choline dehydrogenase: betA (RIN69_10945).
Step 2: Betaine aldehyde => Betaine. Betaine aldehyde + NAD+ + H2O <=> Betaine + NADH + 2 H+ (R02565, EC 1.2.1.8). Catalysed by betaine-aldehyde dehydrogenase: betB (RIN69_10940). Alternatively: Betaine aldehyde + NADP+ + H2O <=> Betaine + NADPH + 2 H+ (R02566, EC 1.2.1.8). Catalysed by betaine-aldehyde dehydrogenase: betB.

## C1-unit interconversion, prokaryotes (module M00140, partly present)
Step 1: Tetrahydrofolate <=> 5,10-Methylenetetrahydrofolate. 5,10-Methylenetetrahydrofolate + Glycine + H2O <=> Tetrahydrofolate + L-Serine (R00945, EC 2.1.2.1). Catalysed by glycine hydroxymethyltransferase: glyA (RIN69_16795).
Step 2: 5,10-Methylenetetrahydrofolate <=> 5,10-Methenyltetrahydrofolate. 5,10-Methylenetetrahydrofolate + NADP+ <=> 5,10-Methenyltetrahydrofolate + NADPH (R01220, EC 1.5.1.5). Catalysed by methylenetetrahydrofolate dehydrogenase (NADP+) / methenyltetrahydrofolate cyclohydrolase: folD (RIN69_05970).
Step 3: 5,10-Methenyltetrahydrofolate <=> 10-Formyltetrahydrofolate. 5,10-Methenyltetrahydrofolate + H2O <=> 10-Formyltetrahydrofolate + H+ (R01655, EC 3.5.4.9). Catalysed by methylenetetrahydrofolate dehydrogenase (NADP+) / methenyltetrahydrofolate cyclohydrolase: folD.
Step 4: 10-Formyltetrahydrofolate <=> Tetrahydrofolate. Reaction R00943. No gene is listed for this step.

## Further reactions
L-Methionine => S-Adenosyl-L-methionine. Orthophosphate + Diphosphate + S-Adenosyl-L-methionine <=> ATP + L-Methionine + H2O (R00177, EC 2.5.1.6). Catalysed by S-adenosylmethionine synthetase: metK (RIN69_18450).
5-Methyltetrahydrofolate <=> Tetrahydrofolate. 5-Methyltetrahydrofolate + L-Homocysteine <=> Tetrahydrofolate + L-Methionine (R00946, EC 2.1.1.13). Catalysed by 5-methyltetrahydrofolate--homocysteine methyltransferase: metH (RIN69_20825).
Tetrahydrofolate <=> 5,10-Methylenetetrahydrofolate. [Protein]-S8-aminomethyldihydrolipoyllysine + Tetrahydrofolate <=> Dihydrolipoylprotein + 5,10-Methylenetetrahydrofolate + Ammonia (R04125, EC 2.1.2.10). Catalysed by glycine cleavage system T protein (aminomethyltransferase): gcvT (RIN69_18275).
5,10-Methylenetetrahydrofolate <=> Dihydrofolate. dUMP + 5,10-Methylenetetrahydrofolate <=> Dihydrofolate + dTMP (R02101, EC 2.1.1.45). Catalysed by thymidylate synthase: thyA (RIN69_18055).
Dihydrofolate <=> Tetrahydrofolate. Tetrahydrofolate + NAD+ <=> Dihydrofolate + NADH + H+ (R00936, EC 1.5.1.3). Catalysed by dihydrofolate reductase: folA (RIN69_03685).
Dihydrofolate <=> Tetrahydrofolate. Tetrahydrofolate + NADP+ <=> Dihydrofolate + NADPH + H+ (R00939, EC 1.5.1.3). Catalysed by dihydrofolate reductase: folA.
5,10-Methylenetetrahydrofolate => 5-Methyltetrahydrofolate. 5-Methyltetrahydrofolate + NAD+ <=> 5,10-Methylenetetrahydrofolate + NADH + H+ (R07168, EC 1.5.1.54). Catalysed by methylenetetrahydrofolate reductase (NADH): metF (RIN69_21605).
5,10-Methenyltetrahydrofolate => Folinic acid. Folinic acid <=> 5,10-Methenyltetrahydrofolate + H2O (R02300, EC 2.1.2.10). Catalysed by glycine cleavage system T protein (aminomethyltransferase): gcvT.
Folinic acid => 5,10-Methenyltetrahydrofolate. ATP + Folinic acid + H+ <=> ADP + Orthophosphate + 5,10-Methenyltetrahydrofolate (R02301, EC 6.3.3.2). Catalysed by 5-formyltetrahydrofolate cyclo-ligase: RIN69_18310.
5,10-Methenyltetrahydrofolate => Tetrahydrofolate. 5'-Phosphoribosylglycinamide + 5,10-Methenyltetrahydrofolate + H2O <=> 5'-Phosphoribosyl-N-formylglycinamide + Tetrahydrofolate (R04326, EC 2.1.2.2). Catalysed by phosphoribosylglycinamide formyltransferase 1: purN (RIN69_16565).
10-Formyltetrahydrofolate => Tetrahydrofolate. 10-Formyltetrahydrofolate + H2O <=> Formate + Tetrahydrofolate (R00944, EC 3.5.1.10). Catalysed by formyltetrahydrofolate deformylase: purU (RIN69_12720).
10-Formyltetrahydrofolate <=> Tetrahydrofolate. 10-Formyltetrahydrofolate + 5'-Phosphoribosylglycinamide <=> Tetrahydrofolate + 5'-Phosphoribosyl-N-formylglycinamide (R04325, EC 2.1.2.2). Catalysed by phosphoribosylglycinamide formyltransferase 1: purN.
10-Formyltetrahydrofolate <=> Tetrahydrofolate. 10-Formyltetrahydrofolate + 1-(5'-Phosphoribosyl)-5-amino-4-imidazolecarboxamide <=> Tetrahydrofolate + 1-(5'-Phosphoribosyl)-5-formamido-4-imidazolecarboxamide (R04560, EC 2.1.2.3). Catalysed by phosphoribosylaminoimidazolecarboxamide formyltransferase / IMP cyclohydrolase: purH (RIN69_20880).
L-Homocysteine => L-Methionine. S-Methyl-L-methionine + L-Homocysteine <=> 2 L-Methionine (R11063, EC 2.1.1.10). Catalysed by homocysteine S-methyltransferase: mmuM (RIN69_17315).
Folate => Tetrahydrofolate. Tetrahydrofolate + 2 NAD+ <=> Folate + 2 NADH + 2 H+ (R00937, EC 1.5.1.3). Catalysed by dihydrofolate reductase: folA.
Folate => Tetrahydrofolate. Tetrahydrofolate + 2 NADP+ <=> Folate + 2 NADPH + 2 H+ (R00940, EC 1.5.1.3). Catalysed by dihydrofolate reductase: folA.
Folate <=> Dihydrofolate. Dihydrofolate + NAD+ <=> Folate + NADH + H+ (R02235, EC 1.5.1.3). Catalysed by dihydrofolate reductase: folA.
Folate <=> Dihydrofolate. Dihydrofolate + NADP+ <=> Folate + NADPH + H+ (R02236, EC 1.5.1.3). Catalysed by dihydrofolate reductase: folA.

## Other genes on the map
gcvP (RIN69_18265): aminomethyl-transferring glycine dehydrogenase [K00281; EC 1.4.4.2]
lpdA (RIN69_04270): dihydrolipoyl dehydrogenase [K00382; EC 1.8.1.4]
gcvH (RIN69_18270): glycine cleavage system protein GcvH [K02437]

## Modules complete in this genome
Tetrahydrofolate biosynthesis, GTP => THF (M00126)
Betaine biosynthesis, choline => betaine (M00555)
Glycine cleavage system (M00621)
